tRNA modification in Ferrimonas balearica DSM 9799

Genome GCF_000148645.1 (Gammaproteobacteria); 43 of 67 orthologous groups present.

- DusA, tRNA-dihydrouridine synthase (COG0042; EC 1.3.1.91): FBAL_RS02360 (WP_041251145.1, 319 aa), FBAL_RS06035 (WP_013344690.1, 310 aa), FBAL_RS16865 (WP_013346801.1, 324 aa)
  (1) 5,6-dihydrouridine(20) in tRNA + NADP(+) = uridine(20) in tRNA + NADPH + H(+). (2) 5,6-dihydrouridine(20) in tRNA + NAD(+) = uridine(20) in tRNA + NADH + H(+)
- MiaA, tRNA A37 N6-isopentenylltransferase MiaA (COG0324; EC 2.5.1.75): FBAL_RS02690 (WP_013344035.1, 315 aa)
  adenosine(37) in tRNA + dimethylallyl diphosphate = N(6)-dimethylallyladenosine(37) in tRNA + diphosphate
- MiaB, tRNA A37 methylthiotransferase MiaB (COG0621; EC 2.8.4.3): FBAL_RS11260 (WP_013345728.1, 477 aa), FBAL_RS14595 (WP_013346350.1, 476 aa)
  N(6)-dimethylallyladenosine(37) in tRNA + (sulfur carrier)-SH + AH2 + 2 S-adenosyl-L-methionine = 2-methylsulfanyl-N(6)-dimethylallyladenosine(37) in tRNA + (sulfur carrier)-H + 5'-deoxyadenosine + L-methionine + A + S-adenosyl-L-homocysteine + 2 H(+)
- MiaE, tRNA isopentenyl-2-thiomethyl-A37 hydroxylase MiaE (COG4445): FBAL_RS13395 (WP_013346112.1, 219 aa)
- TsaB, tRNA A37 threonylcarbamoyladenosine modification protein TsaB (COG1214): FBAL_RS08680 (WP_013345225.1, 227 aa)
- TsaC, tRNA A37 threonylcarbamoyladenosine synthetase subunit TsaC/SUA5/YrdC (COG0009; EC 2.7.7.87): FBAL_RS00150 (WP_041251106.1, 184 aa), FBAL_RS12920 (WP_013346041.1, 206 aa)
  L-threonine + hydrogencarbonate + ATP = L-threonylcarbamoyladenylate + diphosphate + H2O
- TsaD, tRNA A37 threonylcarbamoyltransferase TsaD (COG0533; EC 2.3.1.234): FBAL_RS16730 (WP_013346773.1, 338 aa)
  L-threonylcarbamoyladenylate + adenosine(37) in tRNA = N(6)-L-threonylcarbamoyladenosine(37) in tRNA + AMP + H(+)
- TsaE, tRNA A37 threonylcarbamoyladenosine biosynthesis protein TsaE (COG0802): FBAL_RS02675 (WP_013344032.1, 154 aa)
- TcdA, tRNA A37 threonylcarbamoyladenosine dehydratase (COG1179): FBAL_RS17060 (WP_013346837.1, 265 aa)
- Bud32, tRNA A37 threonylcarbamoyltransferase component Bud32 (COG3642): FBAL_RS00780 (WP_013343669.1, 243 aa)
- TrmB, tRNA G46 N7-methylase TrmB (COG0220; EC 2.1.1.33): FBAL_RS15160 (WP_013346463.1, 238 aa), FBAL_RS16475 (WP_013346725.1, 221 aa)
  guanosine(46) in tRNA + S-adenosyl-L-methionine = N(7)-methylguanosine(46) in tRNA + S-adenosyl-L-homocysteine
- TrmD, tRNA G37 N-methylase TrmD (COG0336; EC 2.1.1.228): FBAL_RS03820 (WP_013344258.1, 248 aa)
  guanosine(37) in tRNA + S-adenosyl-L-methionine = N(1)-methylguanosine(37) in tRNA + S-adenosyl-L-homocysteine + H(+)
- MnmA, tRNA U34 2-thiouridine synthase MnmA/TrmU, contains the PP-loop ATPase domain (COG0482; EC 2.8.1.13): FBAL_RS10155 (WP_013345503.1, 367 aa)
  S-sulfanyl-L-cysteinyl-[protein] + uridine(34) in tRNA + AH2 + ATP = 2-thiouridine(34) in tRNA + L-cysteinyl-[protein] + A + AMP + diphosphate + H(+)
- MnmC, tRNA U34 5-methylaminomethyl-2-thiouridine-forming methyltransferase MnmC (COG4121; EC 2.1.1.61): FBAL_RS13455 (WP_013346124.1, 656 aa)
  5-aminomethyl-2-thiouridine(34) in tRNA + S-adenosyl-L-methionine = 5-methylaminomethyl-2-thiouridine(34) in tRNA + S-adenosyl-L-homocysteine + H(+)
- MnmE, tRNA U34 5-carboxymethylaminomethyl modifying GTPase MnmE/TrmE (COG0486): FBAL_RS19390 (WP_013347297.1, 455 aa)
- MnmG, tRNA U34 5-carboxymethylaminomethyl modifying enzyme MnmG/GidA (COG0445): FBAL_RS19380 (WP_013347295.1, 629 aa)
- PcnB, tRNA nucleotidyltransferase/poly(A) polymerase (COG0617; EC 2.7.7.72): FBAL_RS16445 (WP_013346718.1, 449 aa), FBAL_RS16705 (WP_013346768.1, 407 aa)
  a tRNA precursor + 2 CTP + ATP = a tRNA with a 3' CCA end + 3 diphosphate
- QueA, S-adenosylmethionine:tRNA-ribosyltransferase-isomerase (queuine synthetase) (COG0809; EC 2.4.99.17): FBAL_RS14250 (WP_013346286.1, 352 aa)
  7-aminomethyl-7-carbaguanosine(34) in tRNA + S-adenosyl-L-methionine = epoxyqueuosine(34) in tRNA + adenine + L-methionine + 2 H(+)
- QueC, 7-cyano-7-deazaguanine synthase (queuosine biosynthesis) (COG0603; EC 6.3.4.20): FBAL_RS11335 (WP_013345738.1, 233 aa), FBAL_RS16600 (WP_013346750.1, 220 aa)
  7-carboxy-7-carbaguanine + NH4(+) + 2 ATP = 7-cyano-7-carbaguanine + 2 AMP + 2 diphosphate + 2 H(+)
- QueD, 6-pyruvoyl-tetrahydropterin synthase (COG0720; EC 4.1.2.50): FBAL_RS07040 (WP_013344893.1, 122 aa), FBAL_RS16605 (WP_013346751.1, 293 aa)
  7,8-dihydroneopterin 3'-triphosphate + H2O = 6-carboxy-5,6,7,8-tetrahydropterin + triphosphate + acetaldehyde + 2 H(+)
- QueE, 7-carboxy-7-deazaguanine synthase NrdG/QueE (COG0602; EC:4.3.99.3): FBAL_RS07035 (WP_013344892.1, 222 aa), FBAL_RS09220 (WP_013345330.1, 155 aa), FBAL_RS16610 (WP_013346752.1, 224 aa)
  6-carboxy-5,6,7,8-tetrahydropterin + H(+) = 7-carboxy-7-carbaguanine + NH4(+)
- QueFC, NADPH-dependent 7-cyano-7-deazaguanine reductase QueF, C-terminal domain (COG0780; EC 1.7.1.13): FBAL_RS04835 (WP_171814288.1, 286 aa)
  7-aminomethyl-7-carbaguanine + 2 NADP(+) = 7-cyano-7-carbaguanine + 2 NADPH + 3 H(+)
- QueG, Epoxyqueuosine reductase QueG (queuosine biosynthesis) (COG1600; EC 1.17.99.6): FBAL_RS03635 (WP_013344222.1, 379 aa)
  epoxyqueuosine(34) in tRNA + AH2 = queuosine(34) in tRNA + A + H2O
- SelU, tRNA 2-selenouridine synthase SelU, contains rhodanese domain (COG2603; EC 2.5.1.-): FBAL_RS01165 (WP_013343747.1, 366 aa)
- SpoU, tRNA G18 (ribose-2'-O)-methylase SpoU (COG0566; EC 2.1.1.34): FBAL_RS00580 (WP_013343629.1, 235 aa), FBAL_RS02730 (WP_013344044.1, 245 aa)
  guanosine(18) in tRNA + S-adenosyl-L-methionine = 2'-O-methylguanosine(18) in tRNA + S-adenosyl-L-homocysteine + H(+)
- TadA, tRNA(Arg) A34 adenosine deaminase TadA (COG0590; EC 3.5.4.33): FBAL_RS13870 (WP_013346210.1, 170 aa)
  adenosine(34) in tRNA + H2O + H(+) = inosine(34) in tRNA + NH4(+)
- RluF, tRNA(Tyr)-35 pseudouridylate synthase RluF (COG1187): FBAL_RS10145 (WP_013345501.1, 214 aa), FBAL_RS12905 (WP_013346038.1, 291 aa), FBAL_RS15655 (WP_013346557.1, 232 aa), FBAL_RS15805 (WP_013346587.1, 230 aa)
- Tgt, Queuine/archaeosine tRNA-ribosyltransferase (COG0343; EC 2.4.2.29): FBAL_RS14245 (WP_013346285.1, 374 aa), FBAL_RS16550 (WP_013346740.1, 419 aa)
  7-aminomethyl-7-carbaguanine + guanosine(34) in tRNA = 7-aminomethyl-7-carbaguanosine(34) in tRNA + guanine
- TiaS, tRNA(Ile2) C34 agmatinyltransferase TiaS (COG1571; EC 6.3.4.22): FBAL_RS05195 (WP_013344520.1, 239 aa)
  cytidine(34) in tRNA(Ile2) + agmatine + ATP + H2O = 2-agmatinylcytidine(34) in tRNA(Ile2) + AMP + 2 phosphate + 2 H(+)
- TilS, tRNA(Ile)-lysidine synthase TilS/MesJ or tRNA-C32 2-thiocytidine synthase TtcA (COG0037; EC 6.3.4.19;EC 2.8.1.-): FBAL_RS05020 (WP_013344484.1, 446 aa), FBAL_RS09745 (WP_049779438.1, 325 aa)
  cytidine(34) in tRNA(Ile2) + L-lysine + ATP = lysidine(34) in tRNA(Ile2) + AMP + diphosphate + H(+)
- Trm4, tRNA-C34 or C48 C5-methylase Trm4/Trm9 (COG0144; EC:2.1.1.229;EC 2.1.1.-): FBAL_RS00105 (WP_013343541.1, 441 aa), FBAL_RS09470 (WP_013345375.1, 470 aa)
  5-(carboxymethyl)uridine(34) in tRNA + S-adenosyl-L-methionine = 5-(2-methoxy-2-oxoethyl)uridine(34) in tRNA + S-adenosyl-L-homocysteine
- Trm7, tRNA-C32/G34 (ribose-2'-O)-methylase Trm7 (COG0293; EC 2.1.1.205): FBAL_RS14795 (WP_013346389.1, 209 aa)
  cytidine(32)/guanosine(34) in tRNA + 2 S-adenosyl-L-methionine = 2'-O-methylcytidine(32)/2'-O-methylguanosine(34) in tRNA + 2 S-adenosyl-L-homocysteine + 2 H(+)
- TrmA, tRNA/tmRNA/rRNA uracil-C5-methylase, TrmA/RlmC/RlmD family (COG2265; EC 2.1.1.35;EC 2.1.1.189;EC 2.1.1.190): FBAL_RS01225 (WP_013343759.1, 364 aa), FBAL_RS04345 (WP_013344356.1, 447 aa)
  uridine(54) in tRNA + S-adenosyl-L-methionine = 5-methyluridine(54) in tRNA + S-adenosyl-L-homocysteine + H(+); uridine(747) in 23S rRNA + S-adenosyl-L-methionine = 5-methyluridine(747) in 23S rRNA + S-adenosyl-L-homocysteine + H(+); uridine(1939) in 23S rRNA + S-adenosyl-L-methionine = 5-methyluridine(1939) in 23S rRNA + S-adenosyl-L-homocysteine + H(+)
- TrmJ, tRNA-C32,U32 (ribose-2'-O)-methylase TrmJ or a related methyltransferase (COG0565; EC 2.1.1.200): FBAL_RS03940 (WP_013344282.1, 226 aa), FBAL_RS14170 (WP_013346270.1, 244 aa)
  (1) cytidine(32) in tRNA + S-adenosyl-L-methionine = 2'-O-methylcytidine(32) in tRNA + S-adenosyl-L-homocysteine + H(+). (2) uridine(32) in tRNA + S-adenosyl-L-methionine = 2'-O-methyluridine(32) in tRNA + S-adenosyl-L-homocysteine + H(+)
- CmoM, tRNA-U34 5-carboxymethoxyuridine methylase CmoM (COG2227; EC:2.1.1.-): FBAL_RS03460 (WP_013344188.1, 176 aa), FBAL_RS08255 (WP_013345140.1, 260 aa), FBAL_RS09905 (WP_013345453.1, 237 aa), FBAL_RS11570 (WP_216086787.1, 235 aa), FBAL_RS19080 (WP_013347240.1, 211 aa)
- TapT, tRNA-U47 aminocarboxypropyltransferase TapT (COG1187; EC:2.5.1.25): FBAL_RS10145 (WP_013345501.1, 214 aa), FBAL_RS12905 (WP_013346038.1, 291 aa), FBAL_RS15655 (WP_013346557.1, 232 aa), FBAL_RS15805 (WP_013346587.1, 230 aa)
  a uridine in tRNA + S-adenosyl-L-methionine = a 3-[(3S)-3-amino-3-carboxypropyl]uridine in tRNA + S-methyl-5'-thioadenosine + H(+)
- TrmL, tRNA(Leu) C34 or U34 (ribose-2'-O)-methylase TrmL, contains SPOUT domain (COG0219; EC 2.1.1.207): FBAL_RS00445 (WP_013343602.1, 154 aa)
  (1) cytidine(34) in tRNA + S-adenosyl-L-methionine = 2'-O-methylcytidine(34) in tRNA + S-adenosyl-L-homocysteine + H(+). (2) 5-carboxymethylaminomethyluridine(34) in tRNA(Leu) + S-adenosyl-L-methionine = 5-carboxymethylaminomethyl-2'-O-methyluridine(34) in tRNA(Leu) + S-adenosyl-L-homocysteine + H(+)
- TrmN6, tRNA1(Val) A37 N6-methylase TrmN6 (COG4123; EC 2.1.1.223): FBAL_RS15765 (WP_013346579.1, 234 aa)
  adenosine(37) in tRNA1(Val) + S-adenosyl-L-methionine = N(6)-methyladenosine(37) in tRNA1(Val) + S-adenosyl-L-homocysteine + H(+)
- TrmO, tRNA (Thr-GGU) A37 N6-methylase (COG1720; EC 2.1.1.-): FBAL_RS05050 (WP_148226704.1, 236 aa), FBAL_RS07580 (WP_013344999.1, 157 aa)
- Trm14, tRNA-G6 N2-methylase Trm14 (COG0116; EC 2.1.1.256): FBAL_RS09630 (WP_013345398.1, 700 aa)
  guanosine(6) in tRNA + S-adenosyl-L-methionine = N(2)-methylguanosine(6) in tRNA + S-adenosyl-L-homocysteine + H(+)
- TruA, tRNA-U38,U39,U40 pseudouridine synthase TruA (COG0101; EC 5.4.99.12): FBAL_RS13430 (WP_013346119.1, 263 aa)
  uridine(38/39/40) in tRNA = pseudouridine(38/39/40) in tRNA
- TruB, tRNA-U55 pseudouridine synthase TruB (COG0130; EC 5.4.99.25): FBAL_RS14740 (WP_013346380.1, 314 aa)
  uridine(55) in tRNA = pseudouridine(55) in tRNA
- TruD, tRNA(Glu) U13 pseudouridine synthase TruD (COG0585; EC 5.4.99.27): FBAL_RS04385 (WP_013344364.1, 350 aa)
  uridine(13) in tRNA = pseudouridine(13) in tRNA
Not found in this genome: Pcc1 (COG2892), Trm11 (COG1041), CCA1 (COG1746), Cgi121 (COG1617), Gcd14 (COG2519), Pus10 (COG1258), SEN2 (COG1676), Tan1 (COG1818), Thg1 (COG4021), TmcA (COG1444), TmcAL (COG1323), Trl1 (COG5324), Trm5 (COG2520), TrmFO (COG1206), Dcm (COG0270), CmoB (COG0500), TrmK (COG2384), TrmR (COG4122), TrmY (COG1901), Trm1 (COG1867), Trm10 (COG2419), Tyw1 (COG0731), Tyw3 (COG1590),  (COG2117)
